A KEGG organism pathway
Organism: Petroclostridium sp. X23 (Prokaryotes > Bacteria > Clostridia > Petroclostridium)
Projected from a reference pathway through KEGG orthologs, so not all of it need apply to this organism.

[Reactions]
* Malonyl-CoA + Acyl-carrier protein => Malonyl-[acyl-carrier protein]. Malonyl-CoA + Acyl-carrier protein <=> CoA + Malonyl-[acyl-carrier protein] (R01626, EC 2.3.1.39). Catalysed by [acyl-carrier-protein] S-malonyltransferase: fabD (QKW49_01175).
* Apo-[acyl-carrier protein] => Acyl-carrier protein. CoA + Apo-[acyl-carrier protein] <=> Adenosine 3',5'-bisphosphate + Acyl-carrier protein (R01625, EC 2.7.8.7). Catalysed by holo-[acyl-carrier protein] synthase: acpS (QKW49_20155).

[Other genes on the map]
* acpP (QKW49_01185): acyl carrier protein [K02078]
* QKW49_01515: acyl carrier protein [K02078]

This pathway is Mycolic acid biosynthesis - Petroclostridium sp. X23.
KEGG pathway petr00074
Class: Metabolism > Lipid metabolism
